Phosphotransferase system (PTS) - Citrobacter werkmanii
KEGG pathway cwe02060
Organism: Citrobacter werkmanii (Prokaryotes > Bacteria > Enterobacteria > Citrobacter)
The steps and any description are KEGG's general ones. This genome's genes are matched to them by orthology.
Class: Environmental Information Processing > Membrane transport

Interactions and regulation (reference wiring, genes placed by orthology):
- Key: -> activation, -| inhibition, => induced expression, =| repressed expression, --- binding, -+- dissociation, ..> indirect effect, -/- lost interaction, ... state change.
- CO701_05760 [ptsI] -> CO701_05765 [ptsH] (phosphorylation)
- CO701_05765 [ptsH] -> the complex of CO701_05755 [crr] + CO701_13330 [ptsG]; CO701_15430 [nagE]; the complex of CO701_03515 [malX]/CO701_10870 [malX] + CO701_05755 [crr]; CO701_02225 [scrA]/CO701_05050 [scrA]; the complex of CO701_03875 [ascF] + CO701_05755 [crr]; the complex of CO701_19170 [treB] + CO701_05755 [crr]; CO701_05755 [crr]; the complex of CO701_22350 [celB]/CO701_11710 [celB]/CO701_15035 [celB] + CO701_22355 [celA]/CO701_11715 [celA] + CO701_22340 [celC]/CO701_11705 [celC]; cmtB/CO701_22820 [mtlA]/CO701_02515 [mtlA]; the complex of CO701_08370 [manZ] + CO701_08375 [manY] + CO701_08380 [manX]; the complex of srlE + CO701_03930 [srlB] + srlA; the complex of CO701_00810 [gatB] + CO701_00805 [gatC] + CO701_00815 [gatA]; the complex of CO701_19515 [ulaA] + CO701_19505 [ulaC] + CO701_19510 [ulaB]; the complex of CO701_22380 [dgaB] + CO701_22375 [dgaA] + CO701_22390 [dgaD] + CO701_22385 [dgaC] (phosphorylation)
- The complex of CO701_05755 [crr] + CO701_13330 [ptsG] is linked to D-Glucose 6-phosphate (relation type not given)
- The complex of CO701_08370 [manZ] + CO701_08375 [manY] + CO701_08380 [manX] is linked to D-Mannose 6-phosphate (relation type not given)
- CO701_15430 [nagE] is linked to N-Acetyl-D-glucosamine 6-phosphate (relation type not given)
- The complex of CO701_03515 [malX]/CO701_10870 [malX] + CO701_05755 [crr] is linked to Maltose 6'-phosphate/D-Glucose 6-phosphate (relation type not given)
- CO701_02225 [scrA]/CO701_05050 [scrA] is linked to Sucrose 6-phosphate (relation type not given)
- The complex of CO701_03875 [ascF] + CO701_05755 [crr] is linked to Arbutin 6-phosphate/Salicin 6-phosphate/6-Phospho-beta-D-glucosyl-(1,4)-D-glucose (relation type not given)
- CO701_05755 [crr] is linked to N-Acetylmuramic acid 6-phosphate (relation type not given)
- The complex of CO701_19170 [treB] + CO701_05755 [crr] is linked to alpha,alpha'-Trehalose 6-phosphate (relation type not given)
- The complex of CO701_22380 [dgaB] + CO701_22375 [dgaA] + CO701_22390 [dgaD] + CO701_22385 [dgaC] is linked to D-Glucosaminate-6-phosphate (relation type not given)
- The complex of CO701_00810 [gatB] + CO701_00805 [gatC] + CO701_00815 [gatA] is linked to Galactitol 1-phosphate (relation type not given)
- The complex of srlE + CO701_03930 [srlB] + srlA is linked to Sorbitol 6-phosphate (relation type not given)
- cmtB/CO701_22820 [mtlA]/CO701_02515 [mtlA] is linked to D-Mannitol 1-phosphate (relation type not given)
- The complex of CO701_19515 [ulaA] + CO701_19505 [ulaC] + CO701_19510 [ulaB] is linked to L-Ascorbate 6-phosphate (relation type not given)
- The complex of CO701_22350 [celB]/CO701_11710 [celB]/CO701_15035 [celB] + CO701_22355 [celA]/CO701_11715 [celA] + CO701_22340 [celC]/CO701_11705 [celC] is linked to N,N'-Diacetylchitobiose 6'-phosphate/6-Phospho-beta-D-glucosyl-(1,4)-D-glucose (relation type not given)
- CO701_05760 [ptsI] -> CO701_07050 [fruB]/CO701_05765 [ptsH] (phosphorylation)
- CO701_07050 [fruB]/CO701_05765 [ptsH] -> CO701_07060 [fruA] group (CO701_07060 [fruA], CO701_22515 [fruA], CO701_22510 [fruAb], CO701_22505 [fruB]) (phosphorylation)
- D-Glucose is linked to the complex of CO701_05755 [crr] + CO701_13330 [ptsG] (relation type not given)
- D-Mannose is linked to the complex of CO701_08370 [manZ] + CO701_08375 [manY] + CO701_08380 [manX] (relation type not given)
- CO701_07055 [fruK] is linked to beta-D-Fructose 1,6-bisphosphate (relation type not given)
- N-Acetyl-D-glucosamine is linked to CO701_15430 [nagE] (relation type not given)
- Maltose/D-Glucose is linked to the complex of CO701_03515 [malX]/CO701_10870 [malX] + CO701_05755 [crr] (relation type not given)
- CO701_03190 [ptsP] -> CO701_00460 [ptsO] (phosphorylation)
- CO701_00460 [ptsO] -> CO701_00470 [ptsN] (phosphorylation)
- Sucrose is linked to CO701_02225 [scrA]/CO701_05050 [scrA] (relation type not given)
- Arbutin/Salicin/Cellobiose is linked to the complex of CO701_03875 [ascF] + CO701_05755 [crr] (relation type not given)
- Nitrogen is linked to CO701_00470 [ptsN] (relation type not given)
- alpha,alpha-Trehalose is linked to the complex of CO701_19170 [treB] + CO701_05755 [crr] (relation type not given)
- N-Acetylmuramate is linked to CO701_05755 [crr] (relation type not given)
- D-Sorbitol is linked to the complex of srlE + CO701_03930 [srlB] + srlA (relation type not given)
- Galactitol is linked to the complex of CO701_00810 [gatB] + CO701_00805 [gatC] + CO701_00815 [gatA] (relation type not given)
- 2-Amino-2-deoxy-D-gluconate is linked to the complex of CO701_22380 [dgaB] + CO701_22375 [dgaA] + CO701_22390 [dgaD] + CO701_22385 [dgaC] (relation type not given)
- Mannitol is linked to cmtB/CO701_22820 [mtlA]/CO701_02515 [mtlA] (relation type not given)
- Ascorbate is linked to the complex of CO701_19515 [ulaA] + CO701_19505 [ulaC] + CO701_19510 [ulaB] (relation type not given)
- Cellobiose/Chitobiose is linked to the complex of CO701_22350 [celB]/CO701_11710 [celB]/CO701_15035 [celB] + CO701_22355 [celA]/CO701_11715 [celA] + CO701_22340 [celC]/CO701_11705 [celC] (relation type not given)

Genes:
- CO701_05760: phosphoenolpyruvate--protein phosphotransferase [K08483; EC 2.7.3.9]
- CO701_05765: phosphocarrier protein HPr [K02784]
- CO701_05755: PTS glucose transporter subunit IIA [K02777; EC 2.7.1.-]
- CO701_13330: PTS glucose transporter subunit IIBC [K02779; EC 2.7.1.199]
- CO701_15430: PTS N-acetyl glucosamine transporter subunit IIABC [K02804; EC 2.7.1.193]
- CO701_03515: PTS glucose transporter subunit IIB [K02791; EC 2.7.1.199, 2.7.1.208]
- CO701_10870: PTS sugar transporter subunit IIBC [K02791; EC 2.7.1.199, 2.7.1.208]
- CO701_02225: PTS sucrose transporter subunit IIBC [K02810; EC 2.7.1.211]
- CO701_05050: PTS sugar transporter subunit IIC [K02810; EC 2.7.1.211]
- CO701_03875: PTS cellobiose/arbutin/salicin transporter subunit IIBC [K02753; EC 2.7.1.-]
- CO701_19170: PTS trehalose transporter subunit IIBC [K02819; EC 2.7.1.201]
- cmtB (CO701_02510): PTS mannitol transporter subunit IIA [K02798; EC 2.7.1.197]
- CO701_22820: PTS mannitol transporter subunit IICBA [K02800; EC 2.7.1.197]
- CO701_02515: PTS mannitol transporter subunit IIBC [K02800; EC 2.7.1.197]
- CO701_22340: PTS lactose/cellobiose transporter subunit IIA [K02759; EC 2.7.1.196, 2.7.1.205]
- CO701_11705: PTS N N'-diacetylchitobiose transporter subunit IIA [K02759; EC 2.7.1.196, 2.7.1.205]
- CO701_22355: PTS sugar transporter subunit IIB [K02760; EC 2.7.1.196, 2.7.1.205]
- CO701_11715: PTS sugar transporter subunit IIB [K02760; EC 2.7.1.196, 2.7.1.205]
- CO701_22350: PTS cellobiose transporter subunit IIC [K02761]
- CO701_11710: PTS N,N'-diacetylchitobiose transporter subunit IIC [K02761]
- CO701_15035: PTS N,N'-diacetylchitobiose transporter subunit IIC [K02761]
- CO701_08380: PTS mannose transporter subunit IIAB [K02794; EC 2.7.1.191]
- CO701_08375: PTS mannose/fructose/sorbose transporter subunit IIC [K02795]
- CO701_08370: PTS mannose transporter subunit IID [K02796]
- CO701_22375: PTS fructose transporter subunit IIA [K17464; EC 2.7.1.203]
- CO701_22380: PTS sugar transporter [K17465; EC 2.7.1.203]
- CO701_22385: PTS sugar transporter subunit IIC [K17466]
- CO701_22390: PTS fructose transporter subunit IID [K17467]
- CO701_03930: PTS glucitol/sorbitol transporter subunit IIA [K02781; EC 2.7.1.198]
- srlE (CO701_03935): PTS glucitol/sorbitol transporter subunit IIB [K02782; EC 2.7.1.198]
- srlA (CO701_03940): PTS glucitol/sorbitol transporter subunit IIC [K02783]
- CO701_00815: PTS galactitol transporter subunit IIA [K02773; EC 2.7.1.200]
- CO701_00810: PTS galactitol transporter subunit IIB [K02774; EC 2.7.1.200]
- CO701_00805: PTS galactitol transporter subunit IIC [K02775]
- CO701_19505: PTS ascorbate transporter subunit IIA [K02821; EC 2.7.1.194]
- CO701_19510: PTS ascorbate transporter subunit IIB [K02822; EC 2.7.1.194]
- CO701_19515: PTS ascorbate transporter subunit IIC [K03475]
- CO701_07050: bifunctional PTS fructose transporter subunit IIA/HPr protein [K11183; EC 2.7.1.202]
- CO701_07060: PTS fructose transporter subunit IIBC [K02770; EC 2.7.1.202]
- CO701_22515: PTS fructose transporter subunit IIC [K02770; EC 2.7.1.202]
- CO701_22510: PTS fructose transporter subunit IIB [K02769; EC 2.7.1.202]
- CO701_22505: PTS fructose transporter subunit IIA [K02768; EC 2.7.1.202]
- CO701_07055: 1-phosphofructokinase [K00882; EC 2.7.1.56]
- CO701_03190: phosphoenolpyruvate--protein phosphotransferase PtsP [K08484; EC 2.7.3.9]
- CO701_00460: phosphocarrier protein NPr [K08485]
- CO701_00470: PTS IIA-like nitrogen regulatory protein PtsN [K02806; EC 2.7.1.-]
